Tetrahydrofolate interconversion in Natrialba asiatica DSM 12278

Class: One-carbon metabolism. Proteins placed by automatic annotation (unreviewed entries).

Member: glycine hydroxymethyltransferase (EC 2.1.2.1). Genes: glyA (C481_18485, M0AHV7), glyA (C481_11680, M0AU38)
  (6R)-5,10-methylene-5,6,7,8-tetrahydrofolate + glycine + H2O = (6S)-5,6,7,8-tetrahydrofolate + L-serine [RHEA:15481]
Member: methenyltetrahydrofolate cyclohydrolase (EC 3.5.4.9); methylenetetrahydrofolate dehydrogenase (NADP(+)) (EC 1.5.1.5). Genes: folD (C481_13434, M0ATE7)
  (6R)-5,10-methenyltetrahydrofolate + H2O = (6R)-10-formyltetrahydrofolate + H(+) [RHEA:23700]
  (6R)-5,10-methylene-5,6,7,8-tetrahydrofolate + NADP(+) = (6R)-5,10-methenyltetrahydrofolate + NADPH [RHEA:22812]
